# Lipid metabolism > glycerolipid biosynthesis > triacylglycerol > acyl-CoA:diacylglycerol acyltransferase activities > acyl-CoA:diacylglycerol acyltransferase (DGAT2)

Organism: Sequoiadendron giganteum
Source: MapMan bin assignment (PLAZA 5.0)

Genes assigned to this bin (2):
- SEGI_11708
- SEGI_38934

Identifier: 5.2.3.1.2
Parent bin: Lipid metabolism > glycerolipid biosynthesis > triacylglycerol > acyl-CoA:diacylglycerol acyltransferase activities
